Brassinosteroid signaling

Organism: Lupinus angustifolius
Source: Plant Reactome R-LAN-5632095; GO: brassinosteroid mediated signaling pathway (GO:0009742)

Inferred computationally, by protein orthology, from the curated rice pathway; names of forms and residue numbers follow that pathway's proteins.

Parent pathway: Hormone signaling, transport, and metabolism; Regulation of seed size

Steps, following the curated links (steps without a link are placed after those that make their inputs):

Step 1. OsBSU is phosphorylated
OsBSU -> Phosphorylated OsBSU
Takes place in: cytosol
Catalysed by: Homologues of Phospho BSK1 [plasma membrane], protein serine/threonine kinase activity (EC 2.7.11.-)
Where:
  OsBSU = any of LOC109336218, Homologues of OsBSU (LOC_Os12g42310)
  Homologues of OsBSU (LOC_Os12g42310) = any of LOC109355244, LOC109325411, LOC109351750, LOC109342673
  Phosphorylated OsBSU = any of Homologues of Phospho OsBSU, phospho-TanjilG_01838 (LOC109336218)
  Homologues of Phospho OsBSU = any of phospho-TanjilG_23680 (LOC109355244), phospho-TanjilG_06562 (LOC109325411), phospho-TanjilG_03135 (LOC109351750), phospho-TanjilG_04241 (LOC109342673)
  phospho-TanjilG_23680 (LOC109355244): with O-phospho-L-serine
  phospho-TanjilG_06562 (LOC109325411): with O-phospho-L-serine
  phospho-TanjilG_03135 (LOC109351750): with O-phospho-L-serine
  phospho-TanjilG_04241 (LOC109342673): with O-phospho-L-serine
  phospho-TanjilG_01838 (LOC109336218): with O-phospho-L-serine
  Homologues of Phospho BSK1 = any of phospho-TanjilG_28065 (LOC109349583), phospho-TanjilG_02953 (LOC109333392)
  phospho-TanjilG_28065 (LOC109349583): with O-phospho-L-serine
  phospho-TanjilG_02953 (LOC109333392): with O-phospho-L-serine

Step 2. phosphorylated BSU transported to nucleus
Phosphorylated OsBSU [cytosol] -> Phosphorylated OsBSU [nucleoplasm]

Step 3. Phospho GSK is dephosphorylated
phosphorylated Homologues of GSK1 (LOC_Os01g10840) -> Homologues of GSK1 (LOC_Os01g10840)
Takes place in: nucleoplasm
Catalysed by: Phosphorylated OsBSU, phosphatase activity (EC 3.1.3)
Where:
  Homologues of GSK1 (LOC_Os01g10840) = any of LOC109345221, LOC109351871, TanjilG_11079, LOC109325372, LOC109330137, LOC109337613, TanjilG_24244

Step 4. Phospho BZR/BES is dephosphorylated
phosphoprylated BZR/BES -> BZR/BES
Takes place in: nucleoplasm
Catalysed by: PP2A, phosphoprotein phosphatase activity (EC 3.1.3.55)
Where:
  phosphoprylated BZR/BES = any of Homologues of Phospho BES, Homologues of Phospho BZR1
  Homologues of Phospho BES = any of phospho-TanjilG_14701 (LOC109358881), phospho-TanjilG_01110 (LOC109339770), phospho-TanjilG_12386 (LOC109326695), phospho-TanjilG_12988 (LOC109331704), phospho-TanjilG_30557 (LOC109343933), phospho-TanjilG_22797 (LOC109348679)
  phospho-TanjilG_14701 (LOC109358881): with O-phospho-L-serine
  phospho-TanjilG_01110 (LOC109339770): with O-phospho-L-serine
  phospho-TanjilG_12386 (LOC109326695): with O-phospho-L-serine
  phospho-TanjilG_12988 (LOC109331704): with O-phospho-L-serine
  phospho-TanjilG_30557 (LOC109343933): with O-phospho-L-serine
  phospho-TanjilG_22797 (LOC109348679): with O-phospho-L-serine
  Homologues of Phospho BZR1 = any of phospho-TanjilG_15291 (LOC109348092), phospho-TanjilG_15292 (LOC109348093), phospho-TanjilG_02233 (LOC109333698), phospho-TanjilG_03688 (LOC109357103)
  phospho-TanjilG_15291 (LOC109348092): with O-phospho-L-serine
  phospho-TanjilG_15292 (LOC109348093): with O-phospho-L-serine
  phospho-TanjilG_02233 (LOC109333698): with O-phospho-L-serine
  phospho-TanjilG_03688 (LOC109357103): with O-phospho-L-serine
  BZR/BES = any of Homologues of BES like (LOC_Os07g39220), Homologues of BZR1 (LOC_Os01g10610)
  Homologues of BES like (LOC_Os07g39220) = any of LOC109358881, LOC109339770, LOC109326695, LOC109331704, LOC109343933, LOC109348679
  Homologues of BZR1 (LOC_Os01g10610) = any of LOC109348092, LOC109348093, LOC109333698, LOC109357103
  PP2A = any of Homologues of PP2A-like (LOC_Os01g49690), Homologues of PP2A-like (LOC_Os02g13110), Homologues of PP2A-like (LOC_Os03g62730), Homologues of PP2A-like (LOC_Os06g36770), Homologues of PP2A-like (LOC_Os09g11230), Homologues of PP2A-like (LOC_Os10g33680), Homologues of PP2A1 (LOC_Os06g36770), Homologues of PP2A2 (LOC_Os03g59060)
  Homologues of PP2A-like (LOC_Os01g49690) = any of LOC109356551, TanjilG_25694
  Homologues of PP2A-like (LOC_Os02g13110) = any of LOC109347844, LOC109357228, LOC109342893, LOC109351246, LOC109358650
  Homologues of PP2A-like (LOC_Os03g62730) = any of LOC109336521, LOC109344143, TanjilG_16786, LOC109343508, LOC109354771, LOC109362740, LOC109344370
  Homologues of PP2A-like (LOC_Os06g36770) = any of LOC109347844, LOC109357228, LOC109358650, LOC109351246
  Homologues of PP2A-like (LOC_Os09g11230) = any of LOC109361130, LOC109357004
  Homologues of PP2A-like (LOC_Os10g33680) = any of LOC109354701, LOC109336319, LOC109339714, LOC109345388
  Homologues of PP2A1 (LOC_Os06g36770) = any of LOC109349241, TanjilG_20766, LOC109331429
  Homologues of PP2A2 (LOC_Os03g59060) = any of LOC109338855, LOC109356555, LOC109362844, LOC109360380, LOC109334229, LOC109348260
Next: step 5

Step 5. Transcription of LIC
Outputs: LOC109355579
Takes place in: nucleoplasm
Inhibitors (-): BZR/BES

Step 6. Transcription of BZR
Outputs: BZR/BES
Takes place in: nucleoplasm
Inhibitors (-): LOC109355579

Step 7. BZR recruits TPR
BZR/BES + TPL/TPR -> BZR/TPR
Takes place in: nucleoplasm
Where:
  TPL/TPR = any of Homologues of TPL/TPR1 (Os01g0254100), Homologues of TPR3 (LOC_Os03g14980)
  Homologues of TPL/TPR1 (Os01g0254100) = any of LOC109357033, LOC109334383, LOC109329724, LOC109346210, LOC109332319, TanjilG_29121, LOC109345832
  Homologues of TPR3 (LOC_Os03g14980) = any of LOC109358271, LOC109342798, LOC109358272
  BZR/TPR = complex of BZR/BES, TPL/TPR

Step 8. BIM1 like interacts with BZR
Homologues of BIM1 like + BZR/BES -> BZR/BIM1
Takes place in: nucleoplasm
Where:
  Homologues of BIM1 like = any of LOC109353954, LOC109362682, LOC109344725
  BZR/BIM1 = complex of Homologues of BIM1 like, BZR/BES

Step 9. 14-3-3 retains Phospho BZR/BES in cytosol
14-3-3 + phosphoprylated BZR/BES -> 14-3-3/Phosphorylated BZR complex
Takes place in: cytosol
Inhibitors (-): 14-3-3/Phospho BKI1 complex
Where:
  14-3-3 = any of LOC109356523, Homologues of 14-3-3 (LOC_Os08g37490)
  Homologues of 14-3-3 (LOC_Os08g37490) = any of LOC109328433, LOC109344262, LOC109344263
  14-3-3/Phosphorylated BZR complex = complex of 14-3-3, phosphoprylated BZR/BES
  14-3-3/Phospho BKI1 complex = complex of 14-3-3, Ghost homologue of Phospho BKI1

Step 10. BZR/BES is phosphorylated
BZR/BES -> phosphoprylated BZR/BES
Takes place in: nucleoplasm
Catalysed by: Homologues of GSK1 (LOC_Os01g10840), protein serine/threonine kinase activity (EC 2.7.11.-)
Positive regulators: 14-3-3/Phosphorylated BZR complex [cytosol]

Step 11. Phosphorylated BZR/BES transportd to the cytosol
phosphoprylated BZR/BES [nucleoplasm] -> phosphoprylated BZR/BES [cytosol]

Step 12. Transcription of DLT
Outputs: Homologues of DLT (LOC_Os06g03710)
Takes place in: nucleoplasm
Where:
  Homologues of DLT (LOC_Os06g03710) = any of LOC109349974, LOC109333179, LOC109333178

Members (74): LOC109325372, LOC109325411, LOC109326695, LOC109328433, LOC109329724, LOC109330137, LOC109331429, LOC109331704, LOC109332319, LOC109333178, LOC109333179, LOC109333392, LOC109333698, LOC109334229, LOC109334383, LOC109336218, LOC109336319, LOC109336521, LOC109337613, LOC109338855, LOC109339714, LOC109339770, LOC109342673, LOC109342798, LOC109342893, LOC109343508, LOC109343933, LOC109344143, LOC109344262, LOC109344263, LOC109344370, LOC109344725, LOC109345221, LOC109345388, LOC109345832, LOC109346210, LOC109347844, LOC109348092, LOC109348093, LOC109348260, LOC109348679, LOC109349241, LOC109349583, LOC109349974, LOC109351246, LOC109351750, LOC109351871, LOC109353954, LOC109354701, LOC109354771, LOC109355244, LOC109355579, LOC109356523, LOC109356551, LOC109356555, LOC109357004, LOC109357033, LOC109357103, LOC109357228, LOC109358271, LOC109358272, LOC109358650, LOC109358881, LOC109360380, LOC109361130, LOC109362682, LOC109362740, LOC109362844, TanjilG_11079, TanjilG_16786, TanjilG_20766, TanjilG_24244, TanjilG_25694, TanjilG_29121